Nitrate reduction (assimilation) in Paludibaculum fermentans

Class: Nitrogen metabolism. Proteins placed by automatic annotation (unreviewed entries).

Other members. Genes: IRI77_17795 (A0A7S7NXS8)
